Organism: Lotus japonicus
Source: MapMan bin assignment (PLAZA 5.0)

Genes assigned to this bin (3):
- Lj3g0018213
- Lj3g0026603
- LjContig00485g0020163

MapMan bin: Cell wall organisation > cutin and suberin > cuticular lipid formation > monoacylglyceryl ester monomer biosynthesis > cutin sn-glycerol-3-phosphate acyltransferase
Identifier: 21.9.1.5.1
Parent bin: Cell wall organisation > cutin and suberin > cuticular lipid formation > monoacylglyceryl ester monomer biosynthesis
